# protein > synthesis > ribosomal protein > eukaryotic > 60S subunit > L30

Organism: Eucalyptus grandis
Source: MapMan bin assignment (MapMan 3, Phytozome 201)

Genes assigned to this bin (2):
- LOC104421404 (60S ribosomal protein L30)
- LOC104433926 (60S ribosomal protein L30)

Identifier: 29.2.1.2.2.30
Parent bin: protein > synthesis > ribosomal protein > eukaryotic > 60S subunit
